Organism: Capsella grandiflora
Source: PlantRegMap
Method: promoter scan with the factor's binding motif, no further support

Genes with the motif in their promoter (1533):
Cagra.2383s0008, Cagra.0056s0016, Cagra.3418s0008, Cagra.10304s0007, Cagra.0316s0003, Cagra.1681s0001, Cagra.5323s0004, Cagra.5494s0001, Cagra.2117s0061, Cagra.4243s0021, Cagra.0897s0019, Cagra.0179s0014, Cagra.0578s0016, Cagra.0316s0036, Cagra.1972s0003, Cagra.1131s0007, Cagra.9514s0001, Cagra.0897s0053, Cagra.1561s0030, Cagra.1508s0080, Cagra.0917s0019, Cagra.12696s0003, Cagra.0917s0071, Cagra.1268s0034, Cagra.4348s0013,
Cagra.8452s0002, Cagra.4093s0029, Cagra.4354s0021, Cagra.17151s0001, Cagra.12562s0003, Cagra.0824s0119, Cagra.0228s0042, Cagra.0925s0050, Cagra.16111s0007, Cagra.0495s0002, Cagra.0569s0011, Cagra.0542s0031, Cagra.6170s0019, Cagra.0698s0019, Cagra.2623s0002, Cagra.1390s0016, Cagra.0964s0004, Cagra.1535s0016, Cagra.3371s0001, Cagra.2968s0009, Cagra.4247s0018, Cagra.1822s0067, Cagra.11896s0002, Cagra.1456s0002, Cagra.0531s0007,
Cagra.7974s0008, Cagra.4909s0025, Cagra.1912s0011, Cagra.1655s0004, Cagra.2198s0001, Cagra.1367s0001, Cagra.0316s0072, Cagra.1194s0001, Cagra.2026s0008, Cagra.4326s0003, Cagra.0062s0028, Cagra.5059s0004, Cagra.3126s0014, Cagra.0706s0004, Cagra.3628s0002, Cagra.0922s0008, Cagra.12518s0001, Cagra.2849s0016, Cagra.27949s0001, Cagra.0434s0030, Cagra.1838s0028, Cagra.3652s0002, Cagra.0448s0045, Cagra.1209s0005, Cagra.1225s0029,
Cagra.1968s0143, Cagra.1390s0005, Cagra.16484s0001, Cagra.0049s0002, Cagra.0228s0015, Cagra.3723s0001, Cagra.11928s0002, Cagra.0568s0067, Cagra.7053s0023, Cagra.2197s0005, Cagra.1110s0004, Cagra.2374s0048, Cagra.12434s0001, Cagra.0605s0028, Cagra.3346s0029, Cagra.4290s0001, Cagra.1734s0001, Cagra.20583s0001, Cagra.2374s0067, Cagra.5346s0002, Cagra.2179s0053, Cagra.0578s0007, Cagra.4290s0011, Cagra.0844s0013, Cagra.1511s0002,
Cagra.0568s0183, Cagra.2117s0059, Cagra.12977s0001, Cagra.0301s0002, Cagra.0909s0026, Cagra.2784s0004, Cagra.1562s0026, Cagra.3217s0005, Cagra.0926s0052, Cagra.2374s0055, Cagra.0568s0146, Cagra.0932s0005, Cagra.1508s0074, Cagra.0690s0029, Cagra.4268s0007, Cagra.15036s0052, Cagra.3744s0012, Cagra.4006s0014, Cagra.12113s0005, Cagra.1629s0082, Cagra.0268s0018, Cagra.1642s0004, Cagra.0110s0010, Cagra.26484s0001, Cagra.0407s0009,
Cagra.0154s0019, Cagra.0381s0001, Cagra.2494s0012, Cagra.1365s0033, Cagra.3793s0011, Cagra.3793s0007, Cagra.1062s0027, Cagra.6952s0016, Cagra.0434s0063, Cagra.25895s0002, Cagra.2495s0019, Cagra.6622s0007, Cagra.0549s0003, Cagra.5163s0005, Cagra.1629s0084, Cagra.1536s0011, Cagra.3517s0023, Cagra.0133s0069, Cagra.1725s0010, Cagra.2848s0090, Cagra.0228s0013, Cagra.28063s0001, Cagra.1365s0107, Cagra.0578s0062, Cagra.7717s0005,
Cagra.26503s0001, Cagra.2961s0039, Cagra.1226s0046, Cagra.0802s0010, Cagra.0897s0020, Cagra.2494s0001, Cagra.1365s0093, Cagra.0897s0005, Cagra.0568s0126, Cagra.1696s0043, Cagra.1582s0014, Cagra.3501s0046, Cagra.0894s0014, Cagra.3388s0006, Cagra.14421s0001, Cagra.0342s0022, Cagra.0891s0043, Cagra.0799s0067, Cagra.0805s0010, Cagra.0622s0003, Cagra.0551s0045, Cagra.2236s0041, Cagra.0537s0007, Cagra.5458s0002, Cagra.6400s0004,
Cagra.3527s0061, Cagra.4441s0003, Cagra.4431s0001, Cagra.0026s0037, Cagra.1742s0008, Cagra.0239s0006, Cagra.0001s0002, Cagra.1085s0077, Cagra.1822s0044, Cagra.1508s0016, Cagra.2767s0003, Cagra.0483s0050, Cagra.5458s0003, Cagra.0537s0009, Cagra.1671s0396, Cagra.3527s0023, Cagra.7094s0015, Cagra.3542s0004, Cagra.4395s0225, Cagra.0779s0006, Cagra.0799s0114, Cagra.0334s0017, Cagra.22019s0001, Cagra.4415s0001, Cagra.1004s0008,
Cagra.1961s0096, Cagra.2383s0009, Cagra.3356s0085, Cagra.9380s0005, Cagra.0569s0034, Cagra.0757s0003, Cagra.5224s0001, Cagra.2240s0039, Cagra.2350s0020, Cagra.0866s0001, Cagra.1504s0005, Cagra.4808s0001, Cagra.0114s0032, Cagra.5641s0029, Cagra.20893s0003, Cagra.5641s0030, Cagra.0259s0003, Cagra.3166s0021, Cagra.2991s0059, Cagra.3782s0006, Cagra.1968s0045, Cagra.7999s0005, Cagra.1383s0020, Cagra.1671s0182, Cagra.8005s0002,
Cagra.1961s0093, Cagra.4877s0001, Cagra.2495s0001, Cagra.2675s0005, Cagra.18121s0016, Cagra.0096s0028, Cagra.21096s0001, Cagra.3501s0047, Cagra.22821s0001, Cagra.2625s0004, Cagra.1424s0001, Cagra.0334s0022, Cagra.2248s0026, Cagra.6400s0002, Cagra.4031s0004, Cagra.14571s0005, Cagra.5647s0058, Cagra.3696s0012, Cagra.10266s0001, Cagra.25689s0001, Cagra.12804s0004, Cagra.12043s0001, Cagra.8284s0003, Cagra.0147s0029, Cagra.0716s0036,
Cagra.0716s0053, Cagra.1671s0009, Cagra.24093s0001, Cagra.2882s0005, Cagra.7458s0009, Cagra.0925s0080, Cagra.1671s0360, Cagra.0551s0009, Cagra.0926s0041, Cagra.1427s0004, Cagra.2230s0003, Cagra.0084s0074, Cagra.3373s0022, Cagra.20852s0001, Cagra.1390s0030, Cagra.0799s0049, Cagra.0004s0008, Cagra.5476s0003, Cagra.2418s0003, Cagra.0993s0028, Cagra.0894s0010, Cagra.2346s0015, Cagra.11433s0001, Cagra.2542s0007, Cagra.1131s0023,
Cagra.1261s0019, Cagra.1261s0013, Cagra.1361s0057, Cagra.4909s0050, Cagra.4396s0063, Cagra.1365s0109, Cagra.2622s0024, Cagra.2252s0020, Cagra.2233s0002, Cagra.3501s0157, Cagra.0004s0016, Cagra.0568s0103, Cagra.1735s0008, Cagra.0417s0006, Cagra.1587s0001, Cagra.6456s0003, Cagra.0007s0053, Cagra.4395s0031, Cagra.1013s0016, Cagra.1225s0080, Cagra.5414s0058, Cagra.0239s0016, Cagra.1062s0028, Cagra.0808s0016, Cagra.5646s0001,
Cagra.2098s0014, Cagra.6013s0001, Cagra.1013s0023, Cagra.0824s0129, Cagra.0836s0002, Cagra.3745s0016, Cagra.0255s0031, Cagra.13768s0010, Cagra.1225s0115, Cagra.4395s0105, Cagra.1626s0003, Cagra.0430s0036, Cagra.3641s0009, Cagra.4082s0032, Cagra.2381s0019, Cagra.1225s0111, Cagra.10427s0039, Cagra.11075s0001, Cagra.2969s0007, Cagra.7865s0004, Cagra.3821s0003, Cagra.0824s0127, Cagra.15150s0004, Cagra.0605s0055, Cagra.8111s0002,
Cagra.2968s0010, Cagra.9217s0020, Cagra.1225s0078, Cagra.3744s0005, Cagra.5497s0020, Cagra.1535s0012, Cagra.1125s0012, Cagra.6152s0001, Cagra.0196s0005, Cagra.6122s0004, Cagra.2350s0092, Cagra.4273s0010, Cagra.2192s0002, Cagra.0542s0008, Cagra.0120s0001, Cagra.2098s0057, Cagra.0824s0086, Cagra.1365s0015, Cagra.14341s0002, Cagra.1504s0034, Cagra.0993s0037, Cagra.0605s0095, Cagra.1968s0146, Cagra.1671s0265, Cagra.0255s0032,
Cagra.1226s0069, Cagra.20454s0001, Cagra.1838s0027, Cagra.2453s0002, Cagra.1398s0040, Cagra.0824s0063, Cagra.2117s0013, Cagra.0690s0009, Cagra.0255s0013, Cagra.6133s0034, Cagra.4243s0012, Cagra.1399s0010, Cagra.1157s0004, Cagra.1398s0023, Cagra.10304s0006, Cagra.1636s0007, Cagra.5249s0027, Cagra.5118s0002, Cagra.29993s0001, Cagra.8472s0002, Cagra.0686s0040, Cagra.2692s0037, Cagra.1517s0022, Cagra.1085s0003, Cagra.1696s0042,
Cagra.1626s0032, Cagra.24395s0001, Cagra.0133s0007, Cagra.23026s0001, Cagra.0568s0070, Cagra.2692s0031, Cagra.14132s0001, Cagra.0534s0024, Cagra.18243s0001, Cagra.0932s0003, Cagra.4395s0210, Cagra.1561s0049, Cagra.1085s0021, Cagra.1365s0121, Cagra.0404s0013, Cagra.0239s0015, Cagra.0268s0015, Cagra.0926s0101, Cagra.29743s0002, Cagra.4273s0003, Cagra.22481s0001, Cagra.2961s0040, Cagra.10519s0001, Cagra.1597s0001, Cagra.6748s0009,
Cagra.23892s0001, Cagra.0578s0013, Cagra.10339s0001, Cagra.8996s0011, Cagra.1262s0023, Cagra.0154s0013, Cagra.1364s0008, Cagra.1838s0014, Cagra.1310s0014, Cagra.14794s0001, Cagra.0104s0019, Cagra.4395s0102, Cagra.2418s0022, Cagra.4031s0017, Cagra.15150s0003, Cagra.1655s0046, Cagra.2494s0011, Cagra.4395s0135, Cagra.0026s0005, Cagra.0179s0015, Cagra.13768s0015, Cagra.5017s0009, Cagra.0134s0005, Cagra.1626s0015, Cagra.19062s0002,
Cagra.3756s0013, Cagra.0609s0001, Cagra.0716s0011, Cagra.0535s0005, Cagra.0926s0100, Cagra.0316s0018, Cagra.1629s0033, Cagra.1917s0019, Cagra.1822s0013, Cagra.12206s0002, Cagra.0802s0011, Cagra.3807s0004, Cagra.1826s0001, Cagra.17470s0001, Cagra.5954s0010, Cagra.3501s0014, Cagra.0534s0044, Cagra.3126s0018, Cagra.6845s0076, Cagra.0483s0029, Cagra.2238s0052, Cagra.5742s0014, Cagra.3678s0002, Cagra.1511s0008, Cagra.7102s0004,
Cagra.1120s0003, Cagra.2969s0009, Cagra.0043s0003, Cagra.0888s0035, Cagra.1508s0083, Cagra.6624s0041, Cagra.2175s0034, Cagra.13766s0001, Cagra.5017s0006, Cagra.2231s0007, Cagra.2420s0009, Cagra.1796s0008, Cagra.2494s0009, Cagra.8372s0020, Cagra.1398s0028, Cagra.2969s0008, Cagra.0612s0049, Cagra.0834s0050, Cagra.0566s0018, Cagra.12326s0003, Cagra.0288s0005, Cagra.3132s0016, Cagra.0495s0030, Cagra.1986s0006, Cagra.0026s0069,
Cagra.1671s0151, Cagra.3132s0025, Cagra.0239s0073, Cagra.1365s0044, Cagra.4082s0023, Cagra.12893s0001, Cagra.2564s0024, Cagra.0133s0107, Cagra.1365s0111, Cagra.0799s0006, Cagra.0993s0099, Cagra.2849s0017, Cagra.0891s0049, Cagra.6011s0024, Cagra.0946s0001, Cagra.3793s0012, Cagra.1777s0035, Cagra.1655s0063, Cagra.7690s0001, Cagra.1714s0011, Cagra.3744s0011, Cagra.1383s0033, Cagra.2007s0041, Cagra.3823s0006, Cagra.27187s0001,
Cagra.2471s0039, Cagra.1626s0004, Cagra.2240s0015, Cagra.1062s0042, Cagra.2171s0012, Cagra.0056s0028, Cagra.3954s0013, Cagra.28542s0001, Cagra.1508s0030, Cagra.13389s0002, Cagra.4622s0012, Cagra.2925s0001, Cagra.1317s0027, Cagra.0338s0018, Cagra.4909s0046, Cagra.0255s0017, Cagra.10529s0001, Cagra.26726s0001, Cagra.1626s0027, Cagra.15036s0019, Cagra.0712s0028, Cagra.1305s0032, Cagra.15997s0001, Cagra.1398s0044, Cagra.10510s0011,
Cagra.1189s0044, Cagra.1968s0148, Cagra.3501s0112, Cagra.11216s0001, Cagra.0605s0035, Cagra.3356s0087, Cagra.0878s0007, Cagra.1062s0014, Cagra.4084s0003, Cagra.3976s0005, Cagra.1968s0145, Cagra.1696s0036, Cagra.2179s0002, Cagra.0824s0053, Cagra.23907s0003, Cagra.0160s0002, Cagra.0568s0184, Cagra.0917s0050, Cagra.0090s0014, Cagra.9490s0003, Cagra.0925s0024, Cagra.8130s0004, Cagra.12428s0010, Cagra.0684s0032, Cagra.3501s0051,
Cagra.4091s0018, Cagra.9801s0005, Cagra.0690s0047, Cagra.8372s0011, Cagra.2495s0022, Cagra.2236s0038, Cagra.2455s0003, Cagra.0450s0016, Cagra.0897s0007, Cagra.6197s0006, Cagra.5647s0027, Cagra.16771s0006, Cagra.0120s0002, Cagra.1177s0001, Cagra.2471s0040, Cagra.1618s0002, Cagra.2453s0011, Cagra.2117s0060, Cagra.0096s0085, Cagra.0769s0001, Cagra.11315s0003, Cagra.0402s0051, Cagra.2625s0008, Cagra.1410s0002, Cagra.0926s0038,
Cagra.10840s0018, Cagra.0897s0018, Cagra.2129s0007, Cagra.1725s0133, Cagra.1968s0058, Cagra.15171s0004, Cagra.0639s0002, Cagra.0334s0006, Cagra.1399s0002, Cagra.1632s0026, Cagra.4396s0069, Cagra.1822s0022, Cagra.8839s0001, Cagra.0483s0081, Cagra.3126s0011, Cagra.0114s0054, Cagra.25895s0001, Cagra.0134s0016, Cagra.0301s0045, Cagra.15831s0001, Cagra.0090s0024, Cagra.2848s0068, Cagra.3356s0068, Cagra.6273s0004, Cagra.0080s0002,
Cagra.3060s0002, Cagra.1696s0035, Cagra.21181s0002, Cagra.0133s0057, Cagra.7526s0027, Cagra.5070s0010, Cagra.0154s0011, Cagra.1398s0039, Cagra.0301s0085, Cagra.3899s0001, Cagra.1533s0004, Cagra.1535s0002, Cagra.4091s0026, Cagra.0799s0052, Cagra.12328s0001, Cagra.3790s0005, Cagra.0239s0019, Cagra.2438s0032, Cagra.3744s0004, Cagra.0316s0047, Cagra.6942s0033, Cagra.0764s0001, Cagra.0255s0001, Cagra.0301s0069, Cagra.2515s0050,
Cagra.18315s0001, Cagra.0133s0043, Cagra.3366s0012, Cagra.1194s0018, Cagra.13780s0001, Cagra.0578s0065, Cagra.0239s0065, Cagra.4395s0157, Cagra.3517s0042, Cagra.4395s0035, Cagra.3166s0023, Cagra.3501s0122, Cagra.20715s0001, Cagra.1062s0061, Cagra.4395s0073, Cagra.3356s0067, Cagra.1443s0018, Cagra.15018s0005, Cagra.0753s0003, Cagra.6396s0001, Cagra.4237s0006, Cagra.15967s0001, Cagra.0686s0026, Cagra.26559s0001, Cagra.6066s0006,
Cagra.1305s0019, Cagra.1232s0011, Cagra.4727s0001, Cagra.1365s0118, Cagra.0701s0019, Cagra.0352s0003, Cagra.1718s0018, Cagra.4395s0072, Cagra.2418s0029, Cagra.0154s0005, Cagra.0216s0044, Cagra.4396s0007, Cagra.2428s0009, Cagra.2515s0002, Cagra.1772s0030, Cagra.1226s0106, Cagra.10726s0005, Cagra.4396s0032, Cagra.2968s0006, Cagra.3138s0013, Cagra.0796s0022, Cagra.0824s0107, Cagra.2240s0014, Cagra.2481s0008, Cagra.5497s0023,
Cagra.2281s0005, Cagra.8320s0001, Cagra.6845s0026, Cagra.0004s0023, Cagra.0430s0021, Cagra.2098s0062, Cagra.1365s0034, Cagra.12607s0003, Cagra.1398s0009, Cagra.0716s0025, Cagra.0568s0073, Cagra.0352s0034, Cagra.0380s0084, Cagra.1952s0008, Cagra.1968s0086, Cagra.3467s0054, Cagra.2848s0069, Cagra.14571s0010, Cagra.1225s0051, Cagra.3517s0035, Cagra.0769s0023, Cagra.2428s0006, Cagra.2418s0028, Cagra.2248s0025, Cagra.1085s0049,
Cagra.5647s0036, Cagra.0612s0062, Cagra.4396s0049, Cagra.0846s0013, Cagra.0824s0062, Cagra.3807s0052, Cagra.27404s0001, Cagra.2314s0007, Cagra.17555s0001, Cagra.0891s0001, Cagra.0568s0013, Cagra.2564s0014, Cagra.0345s0008, Cagra.0932s0002, Cagra.0664s0078, Cagra.1961s0054, Cagra.23907s0005, Cagra.2935s0010, Cagra.1508s0036, Cagra.2905s0005, Cagra.3373s0042, Cagra.2641s0004, Cagra.20532s0001, Cagra.2098s0015, Cagra.24586s0001,
Cagra.2346s0024, Cagra.0605s0096, Cagra.14642s0001, Cagra.0824s0102, Cagra.0568s0125, Cagra.12398s0003, Cagra.0925s0032, Cagra.1085s0027, Cagra.1561s0024, Cagra.7937s0002, Cagra.1390s0004, Cagra.13365s0007, Cagra.17341s0002, Cagra.4739s0008, Cagra.2516s0016, Cagra.0716s0018, Cagra.0133s0034, Cagra.0824s0085, Cagra.28253s0001, Cagra.3954s0024, Cagra.4395s0162, Cagra.0664s0059, Cagra.10198s0003, Cagra.0824s0028, Cagra.0448s0035,
Cagra.6169s0002, Cagra.0897s0062, Cagra.0049s0001, Cagra.1671s0057, Cagra.3782s0010, Cagra.0690s0030, Cagra.2440s0002, Cagra.0635s0034, Cagra.20534s0001, Cagra.1917s0014, Cagra.8477s0009, Cagra.8942s0001, Cagra.6133s0011, Cagra.0084s0076, Cagra.1365s0126, Cagra.0535s0004, Cagra.3545s0004, Cagra.0248s0011, Cagra.3134s0001, Cagra.11386s0001, Cagra.4006s0037, Cagra.0301s0078, Cagra.0327s0005, Cagra.1822s0080, Cagra.1561s0055,
Cagra.1838s0031, Cagra.4395s0129, Cagra.3356s0065, Cagra.17308s0002, Cagra.12609s0004, Cagra.1508s0057, Cagra.0844s0003, Cagra.15036s0066, Cagra.0612s0022, Cagra.1655s0033, Cagra.21433s0002, Cagra.0117s0006, Cagra.6372s0011, Cagra.0686s0024, Cagra.1216s0007, Cagra.3134s0009, Cagra.0605s0034, Cagra.0301s0075, Cagra.1398s0003, Cagra.3160s0003, Cagra.3325s0008, Cagra.6133s0032, Cagra.7094s0011, Cagra.3467s0056, Cagra.0666s0021,
Cagra.1952s0030, Cagra.1365s0071, Cagra.0026s0049, Cagra.0551s0039, Cagra.0255s0039, Cagra.2381s0018, Cagra.6777s0004, Cagra.2961s0024, Cagra.3395s0001, Cagra.3181s0019, Cagra.2117s0062, Cagra.3217s0004, Cagra.0430s0023, Cagra.9017s0007, Cagra.0228s0002, Cagra.1671s0185, Cagra.2374s0015, Cagra.0244s0009, Cagra.29644s0001, Cagra.0084s0083, Cagra.1960s0001, Cagra.4878s0002, Cagra.1383s0058, Cagra.1268s0058, Cagra.5588s0017,
Cagra.1511s0010, Cagra.1508s0019, Cagra.1148s0021, Cagra.3517s0049, Cagra.0334s0025, Cagra.0005s0008, Cagra.0450s0025, Cagra.3841s0006, Cagra.3366s0013, Cagra.1365s0028, Cagra.17308s0005, Cagra.1850s0023, Cagra.17341s0001, Cagra.0133s0081, Cagra.19084s0001, Cagra.3166s0010, Cagra.1317s0009, Cagra.0301s0065, Cagra.0834s0019, Cagra.2516s0022, Cagra.6254s0024, Cagra.0239s0020, Cagra.3413s0003, Cagra.0434s0038, Cagra.3166s0024,
Cagra.1533s0003, Cagra.5518s0001, Cagra.0255s0012, Cagra.1637s0002, Cagra.1968s0069, Cagra.1504s0055, Cagra.4909s0018, Cagra.4137s0006, Cagra.1390s0002, Cagra.0402s0022, Cagra.0202s0003, Cagra.2519s0043, Cagra.0301s0112, Cagra.4031s0023, Cagra.27254s0001, Cagra.0712s0040, Cagra.15853s0001, Cagra.1659s0006, Cagra.1968s0011, Cagra.11546s0014, Cagra.0352s0004, Cagra.7352s0007, Cagra.0239s0069, Cagra.1255s0007, Cagra.3542s0003,
Cagra.0635s0017, Cagra.0255s0037, Cagra.0147s0067, Cagra.0897s0024, Cagra.2374s0064, Cagra.7534s0001, Cagra.1629s0019, Cagra.0003s0031, Cagra.4396s0019, Cagra.0566s0009, Cagra.1365s0002, Cagra.2021s0006, Cagra.5641s0028, Cagra.3166s0011, Cagra.3395s0006, Cagra.0244s0008, Cagra.9701s0002, Cagra.0906s0017, Cagra.1517s0020, Cagra.0568s0069, Cagra.8444s0001, Cagra.1225s0109, Cagra.1671s0045, Cagra.5118s0006, Cagra.1080s0020,
Cagra.0050s0066, Cagra.0050s0057, Cagra.2238s0068, Cagra.23712s0001, Cagra.15876s0001, Cagra.1549s0001, Cagra.1103s0002, Cagra.12914s0001, Cagra.3373s0062, Cagra.1838s0029, Cagra.4610s0005, Cagra.1695s0024, Cagra.2848s0067, Cagra.12398s0002, Cagra.0277s0014, Cagra.1390s0014, Cagra.0004s0014, Cagra.0096s0041, Cagra.0650s0005, Cagra.1961s0017, Cagra.1917s0010, Cagra.3793s0015, Cagra.10726s0017, Cagra.1968s0030, Cagra.16209s0004,
Cagra.10347s0001, Cagra.1131s0002, Cagra.0635s0048, Cagra.0860s0013, Cagra.2428s0007, Cagra.16111s0006, Cagra.5069s0001, Cagra.28728s0001, Cagra.0834s0030, Cagra.6254s0042, Cagra.4205s0005, Cagra.1383s0084, Cagra.28639s0002, Cagra.1508s0025, Cagra.0027s0015, Cagra.0736s0037, Cagra.0568s0095, Cagra.0844s0040, Cagra.3181s0004, Cagra.0551s0052, Cagra.5458s0001, Cagra.0909s0007, Cagra.0202s0004, Cagra.6011s0002, Cagra.0434s0052,
Cagra.0050s0084, Cagra.3527s0003, Cagra.1718s0015, Cagra.0664s0009, Cagra.0381s0013, Cagra.2238s0067, Cagra.0004s0015, Cagra.1466s0001, Cagra.0096s0077, Cagra.0716s0042, Cagra.0133s0018, Cagra.4290s0008, Cagra.4247s0019, Cagra.1225s0098, Cagra.3271s0008, Cagra.5996s0001, Cagra.1150s0015, Cagra.0698s0001, Cagra.1671s0403, Cagra.13847s0002, Cagra.0026s0006, Cagra.2346s0014, Cagra.12076s0002, Cagra.1472s0007, Cagra.1891s0026,
Cagra.2117s0028, Cagra.0301s0040, Cagra.0316s0023, Cagra.0345s0004, Cagra.28793s0001, Cagra.0551s0028, Cagra.3631s0017, Cagra.24836s0001, Cagra.1725s0130, Cagra.4238s0002, Cagra.0244s0011, Cagra.0906s0028, Cagra.4247s0012, Cagra.6612s0002, Cagra.1822s0089, Cagra.2231s0022, Cagra.1777s0034, Cagra.1561s0027, Cagra.5333s0001, Cagra.0114s0026, Cagra.0503s0004, Cagra.0569s0001, Cagra.4395s0190, Cagra.0551s0034, Cagra.1695s0009,
Cagra.1517s0002, Cagra.2506s0003, Cagra.1961s0055, Cagra.2453s0003, Cagra.1891s0021, Cagra.3166s0076, Cagra.0448s0034, Cagra.2495s0025, Cagra.0946s0033, Cagra.1582s0012, Cagra.3501s0054, Cagra.0407s0002, Cagra.1508s0018, Cagra.0301s0105, Cagra.0483s0027, Cagra.0179s0032, Cagra.0690s0011, Cagra.2175s0019, Cagra.2495s0029, Cagra.0444s0001, Cagra.9017s0004, Cagra.1952s0018, Cagra.0716s0062, Cagra.0629s0019, Cagra.0686s0028,
Cagra.2468s0007, Cagra.0698s0023, Cagra.2369s0001, Cagra.0716s0034, Cagra.1209s0013, Cagra.1226s0062, Cagra.0542s0011, Cagra.1111s0022, Cagra.0562s0026, Cagra.1968s0130, Cagra.0932s0004, Cagra.14002s0008, Cagra.1822s0019, Cagra.6372s0003, Cagra.0004s0022, Cagra.2240s0044, Cagra.2776s0012, Cagra.0380s0064, Cagra.1036s0004, Cagra.12588s0001, Cagra.2673s0001, Cagra.1268s0033, Cagra.0878s0016, Cagra.6133s0012, Cagra.0239s0008,
Cagra.2623s0004, Cagra.2231s0016, Cagra.0716s0088, Cagra.24647s0001, Cagra.1671s0112, Cagra.2925s0005, Cagra.0568s0192, Cagra.5647s0049, Cagra.2350s0106, Cagra.0248s0137, Cagra.4006s0026, Cagra.4354s0005, Cagra.1427s0001, Cagra.1695s0003, Cagra.0154s0033, Cagra.6617s0003, Cagra.1111s0004, Cagra.10726s0016, Cagra.12114s0001, Cagra.2418s0032, Cagra.0114s0046, Cagra.2236s0030, Cagra.16662s0002, Cagra.0007s0009, Cagra.1036s0056,
Cagra.0690s0054, Cagra.1533s0010, Cagra.5627s0001, Cagra.12801s0002, Cagra.1336s0011, Cagra.7592s0001, Cagra.6943s0023, Cagra.1194s0040, Cagra.2527s0002, Cagra.13153s0001, Cagra.2519s0025, Cagra.0876s0038, Cagra.2350s0044, Cagra.0925s0025, Cagra.2192s0008, Cagra.7750s0001, Cagra.1365s0110, Cagra.10922s0001, Cagra.1365s0092, Cagra.0891s0072, Cagra.0133s0060, Cagra.3348s0006, Cagra.1696s0030, Cagra.1642s0064, Cagra.0248s0050,
Cagra.0173s0006, Cagra.1508s0153, Cagra.3631s0018, Cagra.0013s0004, Cagra.0027s0008, Cagra.0005s0007, Cagra.0026s0074, Cagra.0255s0016, Cagra.0993s0085, Cagra.1725s0035, Cagra.5146s0001, Cagra.21766s0001, Cagra.6925s0001, Cagra.1131s0003, Cagra.2235s0019, Cagra.7712s0002, Cagra.10510s0012, Cagra.5497s0009, Cagra.1822s0011, Cagra.21579s0001, Cagra.1657s0003, Cagra.0316s0073, Cagra.0263s0008, Cagra.1085s0005, Cagra.18893s0001,
Cagra.0084s0075, Cagra.0946s0024, Cagra.0664s0081, Cagra.1655s0010, Cagra.0448s0056, Cagra.1043s0042, Cagra.0764s0007, Cagra.0248s0059, Cagra.30350s0001, Cagra.1658s0009, Cagra.0799s0085, Cagra.0084s0030, Cagra.7352s0018, Cagra.21650s0003, Cagra.14543s0001, Cagra.0796s0008, Cagra.6925s0002, Cagra.0562s0027, Cagra.4044s0003, Cagra.17082s0001, Cagra.3527s0001, Cagra.2991s0039, Cagra.0228s0048, Cagra.16701s0001, Cagra.1670s0033,
Cagra.1418s0003, Cagra.2306s0022, Cagra.2261s0003, Cagra.1268s0009, Cagra.0053s0004, Cagra.4622s0009, Cagra.0434s0053, Cagra.1619s0009, Cagra.2179s0030, Cagra.0876s0031, Cagra.5534s0001, Cagra.6415s0001, Cagra.0133s0068, Cagra.0690s0018, Cagra.4936s0002, Cagra.0026s0050, Cagra.25238s0001, Cagra.0946s0008, Cagra.3883s0001, Cagra.0062s0043, Cagra.7865s0008, Cagra.1390s0028, Cagra.0352s0037, Cagra.1504s0057, Cagra.0716s0015,
Cagra.0026s0055, Cagra.1670s0002, Cagra.4003s0005, Cagra.0926s0081, Cagra.1952s0026, Cagra.6254s0045, Cagra.18085s0001, Cagra.0389s0012, Cagra.0993s0084, Cagra.1136s0016, Cagra.16662s0001, Cagra.6133s0013, Cagra.0081s0002, Cagra.1618s0003, Cagra.8407s0002, Cagra.0686s0079, Cagra.1968s0100, Cagra.3527s0013, Cagra.0562s0051, Cagra.1696s0021, Cagra.0664s0070, Cagra.1629s0072, Cagra.4456s0001, Cagra.6692s0002, Cagra.3501s0096,
Cagra.2519s0020, Cagra.1968s0137, Cagra.4395s0015, Cagra.0594s0010, Cagra.0701s0030, Cagra.5476s0004, Cagra.0147s0068, Cagra.5323s0005, Cagra.0342s0009, Cagra.4849s0002, Cagra.2238s0039, Cagra.4006s0038, Cagra.14069s0002, Cagra.6617s0008, Cagra.0551s0053, Cagra.0050s0075, Cagra.1508s0098, Cagra.2675s0008, Cagra.9458s0001, Cagra.4082s0018, Cagra.0917s0029, Cagra.3802s0010, Cagra.0434s0014, Cagra.3325s0004, Cagra.0084s0012,
Cagra.7309s0002, Cagra.10427s0013, Cagra.0013s0003, Cagra.4085s0001, Cagra.1378s0004, Cagra.0007s0064, Cagra.0069s0006, Cagra.2350s0110, Cagra.4714s0002, Cagra.1561s0025, Cagra.2692s0036, Cagra.0824s0111, Cagra.4153s0021, Cagra.1194s0068, Cagra.0363s0001, Cagra.0380s0013, Cagra.1822s0027, Cagra.1917s0011, Cagra.1968s0115, Cagra.0056s0031, Cagra.3392s0014, Cagra.8658s0002, Cagra.2236s0039, Cagra.2516s0028, Cagra.4395s0170,
Cagra.1838s0013, Cagra.6160s0022, Cagra.1626s0018, Cagra.0909s0030, Cagra.2281s0021, Cagra.0050s0069, Cagra.1036s0002, Cagra.1961s0058, Cagra.1968s0007, Cagra.23981s0002, Cagra.0338s0025, Cagra.7526s0005, Cagra.0824s0113, Cagra.9148s0001, Cagra.1398s0043, Cagra.13157s0003, Cagra.1873s0005, Cagra.0410s0014, Cagra.0959s0001, Cagra.12428s0012, Cagra.3957s0014, Cagra.0448s0011, Cagra.14923s0001, Cagra.19778s0002, Cagra.1013s0013,
Cagra.13360s0003, Cagra.3427s0006, Cagra.6254s0046, Cagra.24531s0002, Cagra.5597s0001, Cagra.5058s0010, Cagra.2494s0016, Cagra.17783s0001, Cagra.3262s0015, Cagra.2564s0011, Cagra.0053s0026, Cagra.1317s0057, Cagra.16629s0001, Cagra.0410s0004, Cagra.10637s0004, Cagra.12879s0003, Cagra.4239s0002, Cagra.0255s0006, Cagra.0003s0001, Cagra.1561s0029, Cagra.1961s0052, Cagra.3132s0027, Cagra.3706s0009, Cagra.1626s0016, Cagra.2235s0036,
Cagra.1725s0040, Cagra.0909s0024, Cagra.0799s0031, Cagra.0926s0009, Cagra.6652s0001, Cagra.0605s0045, Cagra.2179s0052, Cagra.4395s0103, Cagra.17944s0001, Cagra.1013s0026, Cagra.0495s0040, Cagra.3802s0005, Cagra.4395s0048, Cagra.5070s0011, Cagra.2519s0015, Cagra.16111s0009, Cagra.3631s0004, Cagra.3359s0008, Cagra.1891s0003, Cagra.4235s0002, Cagra.0897s0004, Cagra.10427s0041, Cagra.5862s0012, Cagra.6372s0002, Cagra.0050s0074,
Cagra.0277s0020, Cagra.5303s0001, Cagra.0239s0014, Cagra.6197s0002, Cagra.0897s0050, Cagra.2350s0089, Cagra.20132s0006, Cagra.13133s0001, Cagra.6152s0002, Cagra.1508s0093, Cagra.1036s0018, Cagra.2235s0017, Cagra.1365s0004, Cagra.8839s0002, Cagra.0888s0012, Cagra.2097s0018, Cagra.12501s0003, Cagra.2145s0005, Cagra.0114s0067, Cagra.12206s0001, Cagra.0050s0122, Cagra.14988s0001, Cagra.17450s0001, Cagra.0568s0167, Cagra.0001s0014,
Cagra.2171s0011, Cagra.0888s0015, Cagra.1757s0018, Cagra.0154s0003, Cagra.0493s0007, Cagra.2117s0026, Cagra.5414s0017, Cagra.6170s0018, Cagra.1113s0008, Cagra.0410s0005, Cagra.5118s0042, Cagra.1305s0029, Cagra.23824s0002, Cagra.2117s0033, Cagra.2306s0014, Cagra.17208s0001, Cagra.1194s0004, Cagra.12804s0009, Cagra.3427s0002, Cagra.9128s0005, Cagra.2236s0032, Cagra.1365s0020, Cagra.3198s0002, Cagra.13099s0001, Cagra.4686s0005,
Cagra.1632s0035, Cagra.2238s0027, Cagra.0993s0029, Cagra.7786s0007, Cagra.0334s0005, Cagra.1744s0015, Cagra.16111s0004, Cagra.1317s0023, Cagra.3356s0060, Cagra.0483s0077, Cagra.0946s0023, Cagra.4331s0005, Cagra.18315s0005, Cagra.3501s0056, Cagra.13905s0001, Cagra.0570s0031, Cagra.2611s0002, Cagra.2238s0031, Cagra.0906s0009, Cagra.2117s0030, Cagra.1269s0002, Cagra.6704s0005, Cagra.3308s0001, Cagra.0891s0071, Cagra.27189s0001,
Cagra.8649s0003, Cagra.30490s0001, Cagra.5414s0016, Cagra.4845s0006, Cagra.3501s0072, Cagra.1968s0010, Cagra.1508s0064, Cagra.11786s0008, Cagra.2374s0047, Cagra.3706s0013, Cagra.1305s0009, Cagra.0682s0004, Cagra.5118s0031, Cagra.13897s0001, Cagra.2519s0028, Cagra.15036s0010, Cagra.3631s0003, Cagra.1850s0010, Cagra.1268s0007, Cagra.10427s0022, Cagra.3346s0021, Cagra.2623s0001, Cagra.21181s0001, Cagra.0946s0007, Cagra.25489s0010,
Cagra.5414s0028, Cagra.0301s0024, Cagra.2374s0052, Cagra.1968s0156, Cagra.0824s0121, Cagra.22929s0001, Cagra.25738s0001, Cagra.0483s0017, Cagra.11502s0004, Cagra.0612s0021, Cagra.1508s0073, Cagra.24523s0002, Cagra.0056s0008, Cagra.1890s0002, Cagra.1671s0032, Cagra.3346s0002, Cagra.0993s0009, Cagra.4138s0001, Cagra.1150s0035, Cagra.18069s0001, Cagra.1536s0005, Cagra.3392s0021, Cagra.1103s0009, Cagra.3267s0001, Cagra.22929s0002,
Cagra.1268s0018, Cagra.1629s0049, Cagra.1968s0112, Cagra.1917s0022, Cagra.5647s0021, Cagra.0726s0001, Cagra.1433s0001, Cagra.0380s0009, Cagra.10221s0023, Cagra.15017s0005, Cagra.0605s0050, Cagra.3675s0008, Cagra.4909s0034, Cagra.20753s0001, Cagra.0288s0012, Cagra.1626s0049, Cagra.0558s0005, Cagra.0686s0022, Cagra.1225s0046, Cagra.10304s0012, Cagra.2795s0001, Cagra.2515s0063, Cagra.20130s0001, Cagra.2925s0015, Cagra.0799s0035,
Cagra.5494s0016, Cagra.0484s0001, Cagra.2129s0001, Cagra.1097s0003, Cagra.8632s0015, Cagra.1891s0020, Cagra.0228s0031, Cagra.3132s0024, Cagra.2418s0019, Cagra.1336s0007, Cagra.0996s0002, Cagra.11163s0001, Cagra.15591s0002, Cagra.4925s0004, Cagra.3501s0002, Cagra.4909s0009, Cagra.0003s0028, Cagra.2238s0001, Cagra.3802s0009, Cagra.2692s0023, Cagra.5323s0001, Cagra.0277s0029, Cagra.7888s0005, Cagra.1398s0030, Cagra.1365s0087,
Cagra.0133s0032, Cagra.0342s0033, Cagra.0316s0063, Cagra.0751s0016, Cagra.16778s0002, Cagra.7607s0001, Cagra.14026s0003, Cagra.7250s0003, Cagra.1912s0003, Cagra.2848s0013, Cagra.0447s0015, Cagra.1268s0006, Cagra.2771s0012, Cagra.2240s0038, Cagra.1655s0047, Cagra.1671s0049, Cagra.13261s0001, Cagra.4395s0187, Cagra.0897s0033, Cagra.2925s0045, Cagra.3834s0004, Cagra.7526s0006, Cagra.1399s0009, Cagra.6420s0004, Cagra.4395s0220,
Cagra.0149s0012, Cagra.0447s0005, Cagra.6952s0013, Cagra.6677s0011, Cagra.1372s0014, Cagra.2468s0008, Cagra.0402s0011, Cagra.0003s0018

Regulon: Cagra.1225s0103 targets
